Biotin biosynthesis in Rhodothermaceae bacterium RA

Genome GCA_001518995.2 (Other_Bacteria); 3 of 8 orthologous groups present.

- UbiE, Ubiquinone/menaquinone biosynthesis C-methylase UbiE/MenG (COG2226): AWN76_000685 (ARA91830.1, 240 aa), AWN76_002035 (ARA92066.1, 254 aa), AWN76_002440 (ARA92141.1, 233 aa), AWN76_006045 (ARA92766.1, 327 aa), AWN76_006650 (ARA92873.1, 245 aa), AWN76_012440 (ARA93887.1, 162 aa), AWN76_013090 (ARA93997.1, 274 aa), AWN76_013185 (ARA94012.1, 276 aa), AWN76_017265 (ARA94731.1, 207 aa)
- BioF, 7-keto-8-aminopelargonate synthetase (COG0156; EC 2.3.1.47): AWN76_008510 (ARA93195.1, 428 aa), AWN76_009625 (ARA93389.1, 1126 aa), AWN76_012920 (ARA93967.1, 434 aa)
  6-carboxyhexanoyl-[ACP] + L-alanine + H(+) = (8S)-8-amino-7-oxononanoate + holo-[ACP] + CO2
- BioA, Adenosylmethionine-8-amino-7-oxononanoate aminotransferase (COG0161; EC 2.6.1.62): AWN76_014510 (ARA94247.1, 474 aa)
  (8S)-8-amino-7-oxononanoate + S-adenosyl-L-methionine = S-adenosyl-4-methylsulfanyl-2-oxobutanoate + (7R,8S)-7,8-diammoniononanoate
Not found in this genome: CypX (COG2124), BioW (COG1424), BioD (COG0132), BioB (COG0502), BirA2 (COG0340)
